A KEGG organism pathway
Organism: Psychroserpens ponticola (Prokaryotes > Bacteria > Bacteroidota > Psychroserpens)
Derived from the reference map by orthology, which does not show that the pathway is active here.

## Reaction sequence 1 (genes listed for only part of it)
1) D-Glucose 1-phosphate => UDP-glucose. Reaction R00289. No gene is listed for this step.
2) UDP-glucose => Amylose. Reaction R00292. No gene is listed for this step.
3) From the substrate of step 1: D-Glucose 1-phosphate => ADP-glucose. ATP + D-Glucose 1-phosphate <=> Diphosphate + ADP-glucose (R00948, EC 2.7.7.27). Catalysed by glucose-1-phosphate adenylyltransferase: MUN68_005970.
4) ADP-glucose => Amylose. ADP-glucose + Amylose <=> ADP + Amylose (R02421, EC 2.4.1.21). Catalysed by starch synthase: MUN68_005965, MUN68_015585.
5) Amylose <=> Starch (R02110, EC 2.4.1.18). Catalysed by 1,4-alpha-glucan branching enzyme: glgB (MUN68_005975).

## Further reactions
D-Glucose 1-phosphate <=> D-Glucose 6-phosphate (R08639, EC 5.4.2.2). Catalysed by phosphoglucomutase: MUN68_011240.
beta-D-Glucose 1-phosphate <=> D-Glucose 6-phosphate (R11310, EC 5.4.2.6). Catalysed by beta-phosphoglucomutase: pgmB (MUN68_014475).
D-Glucose 6-phosphate <=> D-Fructose 6-phosphate (R00771, EC 5.3.1.9). Catalysed by glucose-6-phosphate isomerase: pgi (MUN68_015465).
Starch => D-Glucose. Starch + H2O <=> D-Glucose + Starch (R01790, EC 3.2.1.3). Catalysed by glucan 1,4-alpha-glucosidase: MUN68_014445.
Starch <=> Dextrin + Maltose (R02112, EC 3.2.1.1). Catalysed by alpha-amylase: MUN68_014450.
Maltose => D-Glucose. Maltose + H2O <=> 2 D-Glucose (R00028, EC 3.2.1.20). Catalysed by alpha-glucosidase: MUN68_005980.
Maltose => D-Glucose + beta-D-Glucose 1-phosphate. Maltose + Orthophosphate <=> D-Glucose + beta-D-Glucose 1-phosphate (R01555, EC 2.4.1.8). Catalysed by maltose phosphorylase: MUN68_014470.
Dextrin => D-Glucose. Dextrin + H2O <=> D-Glucose + Dextrin (R01791, EC 3.2.1.3). Catalysed by glucan 1,4-alpha-glucosidase: MUN68_014445.
Maltodextrin => Maltose. Maltodextrin + H2O <=> Maltose (R11262, EC 3.2.1.1). Catalysed by alpha-amylase: MUN68_014450.
Sucrose => D-Glucose + D-Fructose. Sucrose + H2O <=> D-Fructose + D-Glucose (R00801, EC 3.2.1.20). Catalysed by alpha-glucosidase: MUN68_005980.

Name of this pathway: Starch and sucrose metabolism - Psychroserpens ponticola
KEGG pathway ppon00500
Class: Metabolism > Carbohydrate metabolism

## Modules complete in this genome
Glycogen biosynthesis, glucose-1P => glycogen/starch (M00854)
